A KEGG organism pathway
Organism: Nicotiana tomentosiformis (Eukaryotes > Plants > Eudicots > Nightshade family)
Derived from the reference map by orthology, which does not show that the pathway is active here.

Reactions
* trans-2,3-Dehydroacyl-CoA => Acyl-CoA. Acyl-CoA + NADP+ <=> trans-2,3-Dehydroacyl-CoA + NADPH + H+ (R07162, EC 1.3.1.38). Catalysed by mitochondrial enoyl-[acyl-carrier protein] reductase / trans-2-enoyl-CoA reductase: 104112573, 104112574, 104110007.
* trans-Hex-2-enoyl-CoA => Hexanoyl-CoA. trans-Hex-2-enoyl-CoA + NADPH + H+ <=> Hexanoyl-CoA + NADP+ (R06985, EC 1.3.1.38). Catalysed by mitochondrial enoyl-[acyl-carrier protein] reductase / trans-2-enoyl-CoA reductase: 104112573, 104112574, 104110007.
* trans-Oct-2-enoyl-CoA => Octanoyl-CoA. Octanoyl-CoA + NADP+ <=> trans-Oct-2-enoyl-CoA + NADPH + H+ (R03776, EC 1.3.1.38). Catalysed by mitochondrial enoyl-[acyl-carrier protein] reductase / trans-2-enoyl-CoA reductase: 104112573, 104112574, 104110007.
* trans-Dec-2-enoyl-CoA => Decanoyl-CoA. Decanoyl-CoA + NADP+ <=> trans-Dec-2-enoyl-CoA + NADPH + H+ (R04753, EC 1.3.1.38). Catalysed by mitochondrial enoyl-[acyl-carrier protein] reductase / trans-2-enoyl-CoA reductase: 104112573, 104112574, 104110007.
* 2-trans-Dodecenoyl-CoA => Lauroyl-CoA. Lauroyl-CoA + NADP+ <=> 2-trans-Dodecenoyl-CoA + NADPH + H+ (R03856, EC 1.3.1.38). Catalysed by mitochondrial enoyl-[acyl-carrier protein] reductase / trans-2-enoyl-CoA reductase: 104112573, 104112574, 104110007.
* trans-Tetradec-2-enoyl-CoA => Tetradecanoyl-CoA. Tetradecanoyl-CoA + NADP+ <=> trans-Tetradec-2-enoyl-CoA + NADPH + H+ (R03989, EC 1.3.1.38). Catalysed by mitochondrial enoyl-[acyl-carrier protein] reductase / trans-2-enoyl-CoA reductase: 104112573, 104112574, 104110007.
* trans-Hexadec-2-enoyl-CoA => Palmitoyl-CoA. Palmitoyl-CoA + NADP+ <=> trans-Hexadec-2-enoyl-CoA + NADPH + H+ (R01278, EC 1.3.1.38). Catalysed by mitochondrial enoyl-[acyl-carrier protein] reductase / trans-2-enoyl-CoA reductase: 104112573, 104112574, 104110007.
* Palmitoyl-CoA => Hexadecanoic acid. Palmitoyl-CoA + H2O <=> CoA + Hexadecanoic acid (R01274, EC 3.1.2.2, 3.1.2.22). Catalysed by acyl-coenzyme A thioesterase 1/2/4: 104100056; palmitoyl-protein thioesterase: 104088317, 104100044, 104100045.
* Malonyl-CoA + Very-long-chain acyl-CoA => Very-long-chain 3-oxoacyl-CoA. Very-long-chain acyl-CoA + Malonyl-CoA <=> Very-long-chain 3-oxoacyl-CoA + CO2 + CoA (R10825, EC 2.3.1.199). Catalysed by 3-ketoacyl-CoA synthase: 104120559, 104094697, 104096889, 104093726, 104099696, 104099697, 104100734, 104117673, 104089591, 104092160, 104101657, 104107087, 104091265, 104097411, 104121520, 104096686, 104120474, 104094094, 104090580, 104106799.
* Very-long-chain 3-oxoacyl-CoA => Very-long-chain (3R)-3-hydroxyacyl-CoA. Very-long-chain (3R)-3-hydroxyacyl-CoA + NADP+ <=> Very-long-chain 3-oxoacyl-CoA + NADPH + H+ (R10826, EC 1.1.1.330). Catalysed by 17beta-estradiol 17-dehydrogenase / very-long-chain 3-oxoacyl-CoA reductase: 104087941.
* Very-long-chain (3R)-3-hydroxyacyl-CoA => Very-long-chain trans-2,3-dehydroacyl-CoA. Very-long-chain (3R)-3-hydroxyacyl-CoA <=> Very-long-chain trans-2,3-dehydroacyl-CoA + H2O (R10827, EC 4.2.1.134). Catalysed by very-long-chain (3R)-3-hydroxyacyl-CoA dehydratase: 104121448, 104087329, 104114910.
* Very-long-chain trans-2,3-dehydroacyl-CoA => Long-chain acyl-CoA. Very-long-chain acyl-CoA + NADP+ <=> Very-long-chain trans-2,3-dehydroacyl-CoA + NADPH + H+ (R10828, EC 1.3.1.93). Catalysed by very-long-chain enoyl-CoA reductase: 104088381.
* Long-chain acyl-CoA => Long-chain fatty acid. Long-chain acyl-CoA + H2O <=> Long-chain fatty acid + CoA (R09450, EC 3.1.2.2). Catalysed by acyl-coenzyme A thioesterase 1/2/4: 104100056.

The pathway described above: Fatty acid elongation - Nicotiana tomentosiformis
KEGG pathway nto00062
Class: Metabolism > Lipid metabolism

Modules complete in this genome
* Fatty acid elongation in endoplasmic reticulum (M00415)
